A KEGG organism pathway
Organism: Panacibacter ginsenosidivorans (Prokaryotes > Bacteria > Bacteroidota > Panacibacter)
Genes are placed on KEGG's reference pathway by orthology. The organism may not use every step.

[Reaction sequence 1]
1. Phosphatidate => CDP-diacylglycerol. CTP + Phosphatidate <=> Diphosphate + CDP-diacylglycerol (R01799, EC 2.7.7.41). Catalysed by phosphatidate cytidylyltransferase: FRZ67_13570.
2. CDP-diacylglycerol => Phosphatidylserine. CDP-diacylglycerol + L-Serine <=> CMP + Phosphatidylserine (R01800, EC 2.7.8.8). Catalysed by CDP-diacylglycerol---serine O-phosphatidyltransferase: pssA (FRZ67_09035).
3. Phosphatidylserine => Phosphatidylethanolamine. Phosphatidylserine <=> Phosphatidylethanolamine + CO2 (R02055, EC 4.1.1.65). Catalysed by phosphatidylserine decarboxylase: FRZ67_11100.

[Further reactions]
* 1,2-Diacyl-sn-glycerol => Phosphatidate. ATP + 1,2-Diacyl-sn-glycerol <=> ADP + Phosphatidate (R02240, EC 2.7.1.107). Catalysed by diacylglycerol kinase (ATP): FRZ67_10190.
* Phosphatidylcholine => Choline phosphate + 1,2-Diacyl-sn-glycerol. Phosphatidylcholine + H2O <=> 1,2-Diacyl-sn-glycerol + Choline phosphate (R01312, EC 3.1.4.3). Catalysed by phospholipase C: FRZ67_09785.
* sn-Glycero-3-phosphocholine => sn-Glycerol 3-phosphate + Choline. sn-Glycero-3-phosphocholine + H2O <=> Choline + sn-Glycerol 3-phosphate (R01030, EC 3.1.4.46). Catalysed by glycerophosphoryl diester phosphodiesterase: FRZ67_10855.
* sn-Glycerol 3-phosphate <=> Glycerone phosphate. sn-Glycerol 3-phosphate + NAD+ <=> Glycerone phosphate + NADH + H+ (R00842, EC 1.1.1.94). Catalysed by glycerol-3-phosphate dehydrogenase (NAD(P)+): FRZ67_11770, FRZ67_21515.
* 1-Acyl-sn-glycerol 3-phosphate => Phosphatidate. Phosphatidate + CoA <=> 1-Acyl-sn-glycerol 3-phosphate + Acyl-CoA (R02241, EC 2.3.1.51). Catalysed by 1-acyl-sn-glycerol-3-phosphate acyltransferase: FRZ67_03495, FRZ67_22095.
* sn-Glycerol 3-phosphate <=> Glycerone phosphate. sn-Glycerol 3-phosphate + NADP+ <=> Glycerone phosphate + NADPH + H+ (R00844, EC 1.1.1.94). Catalysed by glycerol-3-phosphate dehydrogenase (NAD(P)+): FRZ67_11770, FRZ67_21515.
* sn-Glycerol 3-phosphate <=> Glycerone phosphate. sn-Glycerol 3-phosphate + FAD <=> Glycerone phosphate + FADH2 (R00848, EC 1.1.5.3). Catalysed by glycerol-3-phosphate dehydrogenase: FRZ67_10990.
* sn-Glycerol 3-phosphate => 1-Acyl-sn-glycerol 3-phosphate. Acyl phosphate + sn-Glycerol 3-phosphate <=> 1-Acyl-sn-glycerol 3-phosphate + Orthophosphate (R12241, EC 2.3.1.275). Catalysed by acyl phosphate:glycerol-3-phosphate acyltransferase: plsY (FRZ67_14700).
* Phosphatidylethanolamine => Ethanolamine phosphate + 1,2-Diacyl-sn-glycerol. Phosphatidylethanolamine + H2O <=> 1,2-Diacyl-sn-glycerol + Ethanolamine phosphate (R02052, EC 3.1.4.3). Catalysed by phospholipase C: FRZ67_09785.
* Ethanolamine <=> Acetaldehyde. Ethanolamine <=> Acetaldehyde + Ammonia (R00749, EC 4.3.1.7). Catalysed by ethanolamine ammonia-lyase large subunit: FRZ67_21175; ethanolamine ammonia-lyase small subunit: FRZ67_21170.
* sn-Glycero-3-phosphoethanolamine => Ethanolamine + sn-Glycerol 3-phosphate. sn-Glycero-3-phosphoethanolamine + H2O <=> Ethanolamine + sn-Glycerol 3-phosphate (R01470, EC 3.1.4.46). Catalysed by glycerophosphoryl diester phosphodiesterase: FRZ67_10855.
* Phosphatidylglycerophosphate => Phosphatidylglycerol. Phosphatidylglycerophosphate + H2O <=> Phosphatidylglycerol + Orthophosphate (R02029, EC 3.1.3.27). Catalysed by phosphatidylglycerophosphatase C: FRZ67_01405.
* Phosphatidylglycerol => 1,2-Diacyl-sn-glycerol + 1,2-Diacyl-sn-glycerol. Phosphatidylglycerol + H2O <=> 1,2-Diacyl-sn-glycerol + sn-Glycerol 3-phosphate (R02027, EC 3.1.4.3). Catalysed by phospholipase C: FRZ67_09785.
* Phosphatidylglycerol => Cardiolipin. 2 Phosphatidylglycerol <=> Cardiolipin + Glycerol (R07390, EC 2.7.8.-). Catalysed by cardiolipin synthase A/B: FRZ67_02590, cls (FRZ67_04535).

The pathway described above: Glycerophospholipid metabolism - Panacibacter ginsenosidivorans
KEGG pathway pgin00564
Class: Metabolism > Lipid metabolism

[Modules complete in this genome]
* Phosphatidylethanolamine (PE) biosynthesis, PA => PS => PE (M00093)
